One subsystem of AGORA2 Rothia aeria F0474, a genome-scale metabolic model of Rothia aeria F0474, version 2.01: 4 reactions and 4 genes.

1. Adenine Phosphoribosyltransferase, EC 2.4.2.7, 2.4.2.8
   Adenine + 5-Phospho-alpha-D-ribose 1-diphosphate -> AMP + Diphosphate  (cytosol)
   Genes: g.24422.CDS.1674

2. Guanine Phosphoribosyltransferase, EC 2.4.2.22, 2.4.2.7, 2.4.2.8
   Guanine + 5-Phospho-alpha-D-ribose 1-diphosphate -> GMP + Diphosphate  (cytosol)
   Genes: g.24422.CDS.1659

3. Hypoxanthine Phosphoribosyltransferase (Hypoxanthine), EC 2.4.2.8
   Hypoxanthine + 5-Phospho-alpha-D-ribose 1-diphosphate -> IMP + Diphosphate  (cytosol)
   Genes: g.24422.CDS.1659

4. uracil phosphoribosyltransferase, EC 2.4.2.9
   5-Phospho-alpha-D-ribose 1-diphosphate + uracil -> Diphosphate + UMP  (cytosol)
   Genes: g.24422.CDS.263 and (g.24422.CDS.953 or g.24422.CDS.263)

Subsystem: Nucleotide salvage pathway